2-deoxy-D-ribose 1-phosphate degradation in Salipaludibacillus neizhouensis

Class: Carbohydrate degradation. Proteins placed by automatic annotation (unreviewed entries).

Sub-pathway: D-glyceraldehyde 3-phosphate and acetaldehyde from 2-deoxy-alpha-D-ribose 1-phosphate
Step 2 of 2: deoxyribose-phosphate aldolase (EC 4.1.2.4). Genes: deoC (CR203_12135, A0A3A9K8V3)
  2-deoxy-D-ribose 5-phosphate = D-glyceraldehyde 3-phosphate + acetaldehyde [RHEA:12821]
